A KEGG organism pathway
Organism: Streptomyces pristinaespiralis (Prokaryotes > Bacteria > Actinomycetota > Streptomyces)
Genes are placed on KEGG's reference pathway by orthology. The organism may not use every step.

[Reactions]
Trinitrotoluene => 4-Hydroxylamino-2,6-dinitrotoluene. Trinitrotoluene + 2 NADPH + 2 H+ <=> 4-Hydroxylamino-2,6-dinitrotoluene + 2 NADP+ + H2O (R08014, EC 1.-.-.-). Catalysed by N-ethylmaleimide reductase: SPRI_5646.
Trinitrotoluene => 4-Hydroxylamino-2,6-dinitrotoluene. Trinitrotoluene + 2 NADH + 2 H+ <=> 4-Hydroxylamino-2,6-dinitrotoluene + 2 NAD+ + H2O (R08017, EC 1.-.-.-). Catalysed by N-ethylmaleimide reductase: SPRI_5646.
Trinitrotoluene => 2-Hydroxylamino-4,6-dinitrotoluene. Trinitrotoluene + 2 NADH + 2 H+ <=> 2-Hydroxylamino-4,6-dinitrotoluene + 2 NAD+ + H2O (R08042, EC 1.-.-.-). Catalysed by N-ethylmaleimide reductase: SPRI_5646.

The pathway described above: Nitrotoluene degradation - Streptomyces pristinaespiralis
KEGG pathway spri00633
Class: Metabolism > Xenobiotics biodegradation and metabolism
